Organism: Populus trichocarpa
Source: PoplarCyc Gramene table (computationally predicted pathway/genome database)

Reactions in order:
1. oxaloacetate + L-glutamate <=> L-aspartate + 2-oxoglutarate (EC 2.6.1.1)
   enzyme: aspartate transaminase, encoded by GDPS-50772, GDPS-47528, GDPS-48759, GDPS-47187, GDPS-46216, GDPS-51796, GDPS-52789, GDPS-47738, GDPS-50121, GDPS-50172, GDPS-52693

Genes (11): GDPS-50772, GDPS-47528, GDPS-48759, GDPS-47187, GDPS-46216, GDPS-51796, GDPS-52789, GDPS-47738, GDPS-50121, GDPS-50172, GDPS-52693

This is the pathway aspartate biosynthesis

Identifier: ASPARTATESYN-PWY
Synonyms: L-aspartate biosynthesis and degradation
Pathway class: L-aspartate Biosynthesis
Linked pathways: L-aspartate -> homoserine biosynthesis -> NAD biosynthesis I (from aspartate) -> Amino Acid Biosynthesis -> phosphopantothenate biosynthesis I; oxaloacetate -> TCA cycle I (prokaryotic)
Evidence in the reference record: experimental

Summary (from the reference record of this pathway):
In addition to be a building block for protein synthesis, aspartate, along with glutamate, glutamine, and asparagine are used to transport nitrogen through out the plant, and they represent 70% total free amino acids in Arabidopsis. Nitrogen is first assimilated from the soil into glutamine and glutamate via glutamine synthetase and glutamate synthase, and later into aspartate and asparagine via aspartate aminotransferase and asparagine synthetase. There are six genes in Arabidopsis that encode aspartate aminotransferase, two for the cytosolic isoform (ASP2 and ASP4), two (ASP5 and AtAAT) for the chloroplast, one (ASP1) for mitochondrial, and one (ASP3) for peroxisomal. ASP2 encodes the major cytosolic isoform. It is responsible for synthesizing the bulk of aspartate in the light, which supplies the precursor for asparagine synthesis in the dark[PMID 12068109]. The chloroplast, mitochondrial and peroxisomal isoforms, along with malate dehydrogenase, are predicted to be involved in shuttling reducing powers (NADH) between subcellular compartments via the malate-aspartate shuttle[PMID 16623902].
